Organism: Allobosea psychrotolerans. Proteins placed by automatic annotation (unreviewed entries).

Sub-pathway: FMN from riboflavin (ATP route)
Step 1 of 1: riboflavin kinase (EC 2.7.1.26); FAD synthase (EC 2.7.7.2). Genes: CYD53_11193 (A0A2S4M4H3)
  riboflavin + ATP = FMN + ADP + H(+) [RHEA:14357]
  FMN + ATP + H(+) = FAD + diphosphate [RHEA:17237]

Pathway: FMN biosynthesis (cofactor biosynthesis) in Allobosea psychrotolerans.
